A KEGG organism pathway
Organism: Pontibacter actiniarum (Prokaryotes > Bacteria > Bacteroidota > Pontibacter)
The steps and any description are KEGG's general ones. This genome's genes are matched to them by orthology.

## Reaction sequence 1 (genes listed for only part of it)
1. Phosphoenolpyruvate => (2R)-O-Phospho-3-sulfolactate. (2R)-O-Phospho-3-sulfolactate <=> Sulfite + Phosphoenolpyruvate (R07476, EC 4.4.1.19). Catalysed by phosphosulfolactate synthase: CA264_19065.
2. (2R)-O-Phospho-3-sulfolactate => (2R)-3-Sulfolactate. (2R)-O-Phospho-3-sulfolactate + H2O <=> (2R)-3-Sulfolactate + Orthophosphate (R05789, EC 3.1.3.71). Catalysed by 2-phosphosulfolactate phosphatase: CA264_00215.
3. (2R)-3-Sulfolactate => 3-Sulfopyruvate. (2R)-3-Sulfolactate + NAD+ <=> 3-Sulfopyruvate + NADH + H+ (R07136, EC 1.1.1.37). Catalysed by malate dehydrogenase: CA264_13275.
4. 3-Sulfopyruvate => Sulfoacetaldehyde. Reaction R05774. No gene is listed for this step.
5. Sulfoacetaldehyde => Coenzyme M. Reaction R09153. No gene is listed for this step.

## Reaction sequence 2 (genes listed for only part of it)
1. 3-Phospho-D-glycerate => 3-Phosphonooxypyruvate. 3-Phospho-D-glycerate + NAD+ <=> 3-Phosphonooxypyruvate + NADH + H+ (R01513, EC 1.1.1.95). Catalysed by D-3-phosphoglycerate dehydrogenase / 2-oxoglutarate reductase: CA264_03865, CA264_13320, CA264_11425.
2. 3-Phosphonooxypyruvate => O-Phospho-L-serine. O-Phospho-L-serine + 2-Oxoglutarate <=> 3-Phosphonooxypyruvate + L-Glutamate (R04173, EC 2.6.1.52). Catalysed by phosphoserine aminotransferase: CA264_13325, CA264_00840.
3. O-Phospho-L-serine => L-Serine. Reaction R00582. No gene is listed for this step.

## Reaction sequence 3 (genes listed for only part of it)
1. Formaldehyde => Glycerone. Reaction R01440. No gene is listed for this step.
2. Glycerone => Glycerone phosphate. Reaction R01011. No gene is listed for this step.
3. Glycerone phosphate <=> D-Fructose 1,6-bisphosphate. D-Fructose 1,6-bisphosphate <=> Glycerone phosphate + D-Glyceraldehyde 3-phosphate (R01068, EC 4.1.2.13). Catalysed by fructose-bisphosphate aldolase, class II: CA264_07440; fructose-bisphosphate aldolase, class I: CA264_14430.
4. D-Fructose 1,6-bisphosphate => D-Fructose 6-phosphate. D-Fructose 1,6-bisphosphate + H2O <=> D-Fructose 6-phosphate + Orthophosphate (R00762, EC 3.1.3.11). Catalysed by fructose-1,6-bisphosphatase I: CA264_00420.

## Further reactions
* Glycine => L-Serine. 5,10-Methylenetetrahydrofolate + Glycine + H2O <=> Tetrahydrofolate + L-Serine (R00945, EC 2.1.2.1). Catalysed by glycine hydroxymethyltransferase: glyA (CA264_17045).
* 2-Phospho-D-glycerate <=> Phosphoenolpyruvate. 2-Phospho-D-glycerate <=> Phosphoenolpyruvate + H2O (R00658, EC 4.2.1.11). Catalysed by enolase 1/2/3: CA264_19495.
* Phosphoenolpyruvate => Oxaloacetate. Orthophosphate + Oxaloacetate <=> H2O + Phosphoenolpyruvate + CO2 (R00345, EC 4.1.1.31). Catalysed by phosphoenolpyruvate carboxylase: CA264_05530.
* Oxaloacetate => (S)-Malate. (S)-Malate + NAD+ <=> Oxaloacetate + NADH + H+ (R00342, EC 1.1.1.37). Catalysed by malate dehydrogenase: CA264_13275.
* Coenzyme M 7-mercaptoheptanoylthreonine-phosphate heterodisulfide => Coenzyme B + Coenzyme M. Coenzyme M 7-mercaptoheptanoylthreonine-phosphate heterodisulfide + Dihydromethanophenazine <=> Coenzyme B + Coenzyme M + Methanophenazine (R04540, EC 1.8.98.1). Catalysed by heterodisulfide reductase subunit D: CA264_17680.
* D-Fructose 6-phosphate => D-Fructose 1,6-bisphosphate. ATP + D-Fructose 6-phosphate <=> ADP + D-Fructose 1,6-bisphosphate (R00756, EC 2.7.1.11). Catalysed by 6-phosphofructokinase 1: CA264_12055; 6-phosphofructokinase 2: CA264_07445.
* L-Serine => 5,10-Methylenetetrahydromethanopterin. L-Serine + 5,6,7,8-Tetrahydromethanopterin <=> 5,10-Methylenetetrahydromethanopterin + Glycine + H2O (R09099, EC 2.1.2.1). Catalysed by glycine hydroxymethyltransferase: glyA.
* 2-Phospho-D-glycerate <=> 3-Phospho-D-glycerate (R01518, EC 5.4.2.12). Catalysed by 2,3-bisphosphoglycerate-independent phosphoglycerate mutase: CA264_16950.

## Compounds on the reference map, across all species
CO2; Pyruvate; Acetyl-CoA; Acetate; Oxaloacetate; Glycine; Glyoxylate; Formate; L-Serine; Formaldehyde; Phosphoenolpyruvate; L-Tyrosine; D-Fructose 6-phosphate; Tetrahydrofolate; Glycerone phosphate; D-Glyceraldehyde 3-phosphate; Methanol; 5,10-Methylenetetrahydrofolate; (S)-Malate; Hydroxypyruvate; Glycerone; 3-Phospho-D-glycerate; D-Ribulose 5-phosphate; Methylamine; Acetyl phosphate; D-Xylulose 5-phosphate; CO; D-Glycerate; 2-Oxoadipate; D-Fructose 1,6-bisphosphate; Tyramine; Dimethylamine; Trimethylamine; Sulfoacetaldehyde; 2-Phospho-D-glycerate; Methanofuran; Coenzyme F420; Formylmethanofuran; O-Phospho-L-serine; S-Formylglutathione; N-Methyl-L-glutamate; Reduced coenzyme F420; Trimethylamine N-oxide; 5,6,7,8-Tetrahydromethanopterin; 5-Formyl-5,6,7,8-tetrahydromethanopterin; Methane; 3-Phosphonooxypyruvate; Coenzyme M; 2-(Methylthio)ethanesulfonate; 5,10-Methenyltetrahydromethanopterin; L-Malyl-CoA; 5,10-Methylenetetrahydromethanopterin; 5-Methyl-5,6,7,8-tetrahydromethanopterin; Coenzyme B; 5-Amino-6-(1-D-ribitylamino)uracil; Coenzyme M 7-mercaptoheptanoylthreonine-phosphate heterodisulfide; 3-Sulfopyruvate; D-arabino-Hex-3-ulose 6-phosphate; (2R)-O-Phospho-3-sulfolactate; (2R)-3-Sulfolactate; S-(Hydroxymethyl)glutathione; (R)-(Homo)2-citrate; 2-Oxopimelate; 2-Oxosuberate; 7-Oxoheptanoic acid; 7-Mercaptoheptanoic acid; 7-Mercaptoheptanoylthreonine; (-)-threo-Iso(homo)2-citrate; (R)-(Homo)3-citrate; (-)-threo-Iso(homo)3-citrate; 5-Methyl-H4SPT; Tetrahydrosarcinapterin; Coenzyme F420-3; Coenzyme F420-1; Coenzyme F420-0; 7,8-Didemethyl-8-hydroxy-5-deazariboflavin; (2S)-Lactyl-2-diphospho-5'-guanosine; (2S)-2-Phospholactate; cis-(Homo)2-aconitate; cis-(Homo)3-aconitate; gamma-Glutamyltyramine; (5-Formylfuran-3-yl)methyl phosphate; [5-(Aminomethyl)furan-3-yl]methyl phosphate; [5-(Aminomethyl)furan-3-yl]methyl diphosphate; (4-{4-[2-(gamma-L-Glutamylamino)ethyl]phenoxymethyl}furan-2-yl)methanamine; 5-Amino-5-(4-hydroxybenzyl)-6-(D-ribitylimino)-5,6-dihydrouracil; Dehydro coenzyme F420-0; Enolpyruvoyl-2-diphospho-5'-guanosine

This pathway is Methane metabolism - Pontibacter actiniarum.
KEGG pathway pact00680
Class: Metabolism > Energy metabolism

Methane is metabolized principally by methanotrophs and methanogens in the global carbon cycle. Methanotrophs consume methane as the only source of carbon, while methanogens produce methane as a metabolic byproduct. Methylotrophs, which are microorganisms that can obtain energy for growth by oxidizing one-carbon compounds, such as methanol and methane, are situated between methanotrophs and methanogens. Methanogens can obtain energy for growth by converting a limited number of substrates to methane under anaerobic conditions. Three types of methanogenic pathways are known: CO2 to methane, methanol to methane, and acetate to methane. Methanogens use 2-mercaptoethanesulfonate (CoM; coenzyme M) as the terminal methyl carrier in methanogenesis and have four enzymes for CoM biosynthesis. Coenzyme B-Coenzyme M heterodisulfide reductase (Hdr), requiring for the final reaction steps of methanogenic pathway, is divided into two types: cytoplasmic HdrABC in most methanogens and membrane-bound HdrED in Methanosarcina species. In methanotrophs and methyltrophs methane is oxidized to form formaldehyde, which is at the diverging point for further oxidation to CO2 for energy source and assimilation for biosynthesis. There are three pathways that convert formaldehyde to C2 or C3 compounds: serine pathway, ribulose monophosphate pathway, and xylulose monophosphate pathway. The first two pathways are found in prokaryotes and the third is found in yeast. As a special case of methylotrophs, various amines can be used as carbon sources in trimethylamine metabolism.

## Related pathways
* Glycolysis / Gluconeogenesis; Pentose phosphate pathway; Glycine, serine and threonine metabolism; Lysine biosynthesis; Glyoxylate and dicarboxylate metabolism; Other carbon fixation pathways; Riboflavin metabolism; Folate biosynthesis; Nitrogen metabolism; Sulfur metabolism
